L-threonine biosynthesis in Paracoccus alcaliphilus

Class: Amino-acid biosynthesis. Proteins placed by automatic annotation (unreviewed entries).

Sub-pathway: L-threonine from L-aspartate
Step 1 of 5: aspartate kinase (EC 2.7.2.4). Genes: SAMN04489859_101881 (A0A1H8JSC7)
  L-aspartate + ATP = 4-phospho-L-aspartate + ADP [RHEA:23776]
Step 2 of 5: aspartate-semialdehyde dehydrogenase (EC 1.2.1.11). Genes: asd (SAMN04489859_102253, A0A1H8KIS5)
  L-aspartate 4-semialdehyde + phosphate + NADP(+) = 4-phospho-L-aspartate + NADPH + H(+) [RHEA:24284]
Step 5 of 5: threonine synthase (EC 4.2.3.1). Genes: SAMN04489859_10015 (A0A1H8DUG8)
  O-phospho-L-homoserine + H2O = L-threonine + phosphate [RHEA:10840]

Not placed at a step:
Other members. Genes: SAMN04489859_1001160 (A0A1H8E3U7)
